A KEGG organism pathway
Organism: Bradyrhizobium sp. BTAi1 (Prokaryotes > Bacteria > Alphaproteobacteria > Bradyrhizobium)
The steps and any description are KEGG's general ones. This genome's genes are matched to them by orthology.

## Reaction sequence 1
1) Pyruvate + Thiamin diphosphate => 2-(alpha-Hydroxyethyl)thiamine diphosphate. Pyruvate + Thiamin diphosphate <=> 2-(alpha-Hydroxyethyl)thiamine diphosphate + CO2 (R00014, EC 1.2.4.1). Catalysed by pyruvate dehydrogenase E1 component subunit alpha: pdhA (BBta_4463); pyruvate dehydrogenase E1 component subunit beta: pdhB (BBta_4462); pyruvate dehydrogenase E1 component: BBta_2830.
2) 2-(alpha-Hydroxyethyl)thiamine diphosphate + Enzyme N6-(lipoyl)lysine <=> [Dihydrolipoyllysine-residue acetyltransferase] S-acetyldihydrolipoyllysine + Thiamin diphosphate (R03270, EC 1.2.4.1). Catalysed by pyruvate dehydrogenase E1 component subunit alpha: pdhA; pyruvate dehydrogenase E1 component subunit beta: pdhB; pyruvate dehydrogenase E1 component: BBta_2830.
3) [Dihydrolipoyllysine-residue acetyltransferase] S-acetyldihydrolipoyllysine <=> Acetyl-CoA + Enzyme N6-(dihydrolipoyl)lysine. Acetyl-CoA + Enzyme N6-(dihydrolipoyl)lysine <=> CoA + [Dihydrolipoyllysine-residue acetyltransferase] S-acetyldihydrolipoyllysine (R02569, EC 2.3.1.12). Catalysed by pyruvate dehydrogenase E2 component (dihydrolipoyllysine-residue acetyltransferase): pdhC (BBta_4460).
  Alternative to steps 1-3: Pyruvate => Acetyl-CoA. Pyruvate + CoA + NAD+ <=> Acetyl-CoA + CO2 + NADH + H+ (R00209, EC 1.2.1.104). Catalysed by pyruvate dehydrogenase E1 component subunit alpha: pdhA; pyruvate dehydrogenase E1 component subunit beta: pdhB; pyruvate dehydrogenase E1 component: BBta_2830; dihydrolipoyl dehydrogenase: lpD (BBta_4459), lpd (BBta_0398); pyruvate dehydrogenase E2 component (dihydrolipoyllysine-residue acetyltransferase): pdhC. Alternatively: 2 Reduced ferredoxin + Acetyl-CoA + CO2 + 2 H+ <=> 2 Oxidized ferredoxin + Pyruvate + CoA (R01196, EC 1.2.7.11). Catalysed by 2-oxoglutarate/2-oxoacid ferredoxin oxidoreductase subunit alpha: BBta_6308; 2-oxoglutarate/2-oxoacid ferredoxin oxidoreductase subunit beta: BBta_6309.
4) Enzyme N6-(dihydrolipoyl)lysine <=> Enzyme N6-(lipoyl)lysine. Enzyme N6-(dihydrolipoyl)lysine + NAD+ <=> Enzyme N6-(lipoyl)lysine + NADH + H+ (R07618, EC 1.8.1.4). Catalysed by dihydrolipoyl dehydrogenase: lpD, lpd.

## Reaction sequence 2
1) Acetyl-CoA <=> Acetyl phosphate. Acetyl-CoA + Orthophosphate <=> CoA + Acetyl phosphate (R00230, EC 2.3.1.8). Catalysed by phosphate acetyltransferase: BBta_7293.
2) Acetyl phosphate <=> Acetate. ATP + Acetate <=> ADP + Acetyl phosphate (R00315, EC 2.7.2.1). Catalysed by acetate kinase: ackA (BBta_7294), ackA (BBta_2655), tdcD (BBta_2189).

## Reaction sequence 3
1) Phosphoenolpyruvate + CO2 => Oxaloacetate. Orthophosphate + Oxaloacetate <=> H2O + Phosphoenolpyruvate + CO2 (R00345, EC 4.1.1.31). Catalysed by phosphoenolpyruvate carboxylase: ppc (BBta_2928).
2) Oxaloacetate <=> (S)-Malate. (S)-Malate + NAD+ <=> Oxaloacetate + NADH + H+ (R00342, EC 1.1.1.37). Catalysed by malate dehydrogenase: mdh (BBta_0392).

## Reaction sequence 4
1) (S)-Malate <=> Pyruvate + CO2. (S)-Malate + NADP+ <=> Pyruvate + CO2 + NADPH + H+ (R00216, EC 1.1.1.40). Catalysed by malate dehydrogenase (oxaloacetate-decarboxylating)(NADP+): BBta_5810, BBta_3876.
2) Pyruvate <=> Phosphoenolpyruvate. ATP + Pyruvate + Orthophosphate <=> AMP + Phosphoenolpyruvate + Diphosphate (R00206, EC 2.7.9.1). Catalysed by pyruvate, orthophosphate dikinase: ppdK (BBta_2360), BBta_2338.

## Further reactions
  Pyruvate <=> Phosphoenolpyruvate. ATP + Pyruvate + H2O <=> AMP + Phosphoenolpyruvate + Orthophosphate (R00199, EC 2.7.9.2). Catalysed by pyruvate, water dikinase: pps (BBta_6481), BBta_1604, BBta_1605.
  Phosphoenolpyruvate => Pyruvate. ATP + Pyruvate <=> ADP + Phosphoenolpyruvate (R00200, EC 2.7.1.40). Catalysed by pyruvate kinase: pyk (BBta_6869), ttuE (BBta_5564).
  Acetyl phosphate => Acetate. Acetyl phosphate + H2O <=> Acetate + Orthophosphate (R00317, EC 3.6.1.7). Catalysed by acylphosphatase: BBta_4900.
  Acetate <=> Acetyl adenylate. ATP + Acetate <=> Diphosphate + Acetyl adenylate (R00316, EC 6.2.1.1). Catalysed by acetyl-CoA synthetase: BBta_6789, acsA (BBta_0333), BBta_3582.
  Acetyl adenylate <=> Acetyl-CoA. Acetyl adenylate + CoA <=> AMP + Acetyl-CoA (R00236, EC 6.2.1.1). Catalysed by acetyl-CoA synthetase: BBta_6789, acsA, BBta_3582.
  Acetyl-CoA => Acetoacetyl-CoA. 2 Acetyl-CoA <=> CoA + Acetoacetyl-CoA (R00238, EC 2.3.1.16, 2.3.1.9). Catalysed by acetyl-CoA C-acetyltransferase: BBta_5006, BBta_5095, pimB (BBta_5147), pimB (BBta_7072), phbA (BBta_7614), BBta_7123, BBta_2746, BBta_3558, atoB (BBta_3575), BBta_2912, BBta_0816.
  Acetyl-CoA => (R)-2-Hydroxybutane-1,2,4-tricarboxylate. Acetyl-CoA + H2O + 2-Oxoglutarate <=> (R)-2-Hydroxybutane-1,2,4-tricarboxylate + CoA (R00271, EC 2.3.3.14). Catalysed by homocitrate synthase NifV: nifV (BBta_5875).
  Acetyl-CoA => (S)-Malate. (S)-Malate + CoA <=> Acetyl-CoA + H2O + Glyoxylate (R00472, EC 2.3.3.9). Catalysed by malate synthase: glcB (BBta_6991).
  Oxaloacetate => Pyruvate. Oxaloacetate <=> Pyruvate + CO2 (R00217, EC 4.1.1.112). Catalysed by oxaloacetate decarboxylase: BBta_4901.
  Pyruvate => Acetate. Pyruvate + Ubiquinone + H2O <=> Acetate + Ubiquinol + CO2 (R03145, EC 1.2.5.1). Catalysed by pyruvate dehydrogenase (quinone): poxB (BBta_0892).
  Acetate <=> Acetyl-CoA. Succinyl-CoA + Acetate <=> Acetyl-CoA + Succinate (R10343, EC 2.8.3.18). Catalysed by succinyl-CoA:acetate CoA-transferase: BBta_3051.
  Acetyl-CoA => Malonyl-CoA. ATP + Acetyl-CoA + HCO3- <=> ADP + Orthophosphate + Malonyl-CoA (R00742, EC 6.4.1.2). Catalysed by acetyl-CoA carboxylase, biotin carboxylase subunit: accC (BBta_4216), BBta_2437; acetyl-CoA carboxylase carboxyl transferase subunit alpha: accA (BBta_7576); acetyl-CoA carboxylase carboxyl transferase subunit beta: accD (BBta_0095); acetyl-CoA carboxylase biotin carboxyl carrier protein: accB (BBta_4215), BBta_2436.
  Acetyl-CoA => alpha-Isopropylmalate. alpha-Isopropylmalate + CoA <=> Acetyl-CoA + 3-Methyl-2-oxobutanoic acid + H2O (R01213, EC 2.3.3.13). Catalysed by 2-isopropylmalate synthase: leuA (BBta_6044), BBta_3501.
  (R)-Lactate => Pyruvate. (R)-Lactate + 2 Ferricytochrome c <=> Pyruvate + 2 Ferrocytochrome c + 2 H+ (R00197, EC 1.1.2.4). Catalysed by D-lactate dehydrogenase (cytochrome): BBta_6133.
  Oxaloacetate <=> Phosphoenolpyruvate. ATP + Oxaloacetate <=> ADP + Phosphoenolpyruvate + CO2 (R00341, EC 4.1.1.49). Catalysed by phosphoenolpyruvate carboxykinase (ATP): pckA (BBta_7365).
  Phosphoenolpyruvate => Pyruvate. Nucleoside triphosphate + Pyruvate <=> NDP + Phosphoenolpyruvate (R02320, EC 2.7.1.40). Catalysed by pyruvate kinase: pyk, ttuE.
  (S)-Malate <=> Fumarate. (S)-Malate <=> Fumarate + H2O (R01082, EC 4.2.1.2). Catalysed by fumarate hydratase, class I: fumA (BBta_5483); fumarate hydratase, class II: fumC (BBta_6106).
  (S)-Lactate => Pyruvate. (S)-Lactate + 2 Ferricytochrome c <=> Pyruvate + 2 Ferrocytochrome c + 2 H+ (R00196, EC 1.1.2.3). Catalysed by L-lactate dehydrogenase (cytochrome): BBta_1816.
  Acetaldehyde <=> Acetate. Acetaldehyde + NAD+ + H2O <=> Acetate + NADH + H+ (R00710, EC 1.2.1.3). Catalysed by aldehyde dehydrogenase (NAD+): BBta_7827, BBta_1974, BBta_2831, BBta_3841.
  Acetaldehyde <=> Acetate. Acetaldehyde + NADP+ + H2O <=> Acetate + NADPH + H+ (R00711, EC 1.2.1.-). Catalysed by aldehyde dehydrogenase: aldB (BBta_6715).
  Ethanol <=> Acetaldehyde. Ethanol + NAD+ <=> Acetaldehyde + NADH + H+ (R00754, EC 1.1.1.1). Catalysed by S-(hydroxymethyl)glutathione dehydrogenase / alcohol dehydrogenase: adhC (BBta_5970), adh (BBta_7131); alcohol dehydrogenase, propanol-preferring: adhA (BBta_5308), BBta_5755, BBta_2803, BBta_3825.
  (R)-S-Lactoylglutathione => (R)-Lactate. (R)-S-Lactoylglutathione + H2O <=> Glutathione + (R)-Lactate (R01736, EC 3.1.2.6). Catalysed by hydroxyacylglutathione hydrolase: BBta_7609, BBta_7673.
  (R)-Lactaldehyde <=> Methylglyoxal. (R)-Lactaldehyde + NAD+ <=> Methylglyoxal + NADH + H+ (R02527, EC 1.1.1.79). Catalysed by glyoxylate/hydroxypyruvate reductase: BBta_1916, BBta_4284, BBta_6900.
  (R)-S-Lactoylglutathione <=> Methylglyoxal. (R)-S-Lactoylglutathione <=> Glutathione + Methylglyoxal (R02530, EC 4.4.1.5). Catalysed by lactoylglutathione lyase: gloA (BBta_4033), BBta_1707.
  Ethanol <=> Acetaldehyde. Ethanol + 2 Ferricytochrome c <=> 2 Ferrocytochrome c + Acetaldehyde + 2 H+ (R05198, EC 1.1.2.8). Catalysed by alcohol dehydrogenase (cytochrome c): BBta_5964, BBta_2017, BBta_3937.

## Compounds on the reference map, across all species
Pyruvate; Acetyl-CoA; Acetate; Oxaloacetate; Succinate; Formate; Thiamin diphosphate; Phosphoenolpyruvate; Malonyl-CoA; Acetaldehyde; Fumarate; (S)-Malate; (S)-Lactate; Acetyl phosphate; (R)-Lactate; Acetoacetyl-CoA; (S)-Lactaldehyde; Ethanol; Methylglyoxal; (R)-Lactaldehyde; (R)-2-Hydroxybutane-1,2,4-tricarboxylate; (R)-2-Ethylmalate; alpha-Isopropylmalate; Acetylenedicarboxylate; (R)-S-Lactoylglutathione; 2-Hydroxyethylenedicarboxylate; 2-(alpha-Hydroxyethyl)thiamine diphosphate; Acetyl adenylate; 2-Propylmalate; Enzyme N6-(lipoyl)lysine; Enzyme N6-(dihydrolipoyl)lysine; [Dihydrolipoyllysine-residue acetyltransferase] S-acetyldihydrolipoyllysine

The pathway described above: Pyruvate metabolism - Bradyrhizobium sp. BTAi1
KEGG pathway bbt00620
Class: Metabolism > Carbohydrate metabolism

## Modules complete in this genome
  Phosphate acetyltransferase-acetate kinase pathway, acetyl-CoA => acetate (M00579)
  CAM (Crassulacean acid metabolism), dark (M00168)
  Pyruvate oxidation, pyruvate => acetyl-CoA (M00307)
  CAM (Crassulacean acid metabolism), light (M00169)

## Related pathways
  Glycolysis / Gluconeogenesis; Citrate cycle (TCA cycle); Fatty acid biosynthesis; Alanine, aspartate and glutamate metabolism; Glycine, serine and threonine metabolism; Valine, leucine and isoleucine biosynthesis; Lysine biosynthesis; Glyoxylate and dicarboxylate metabolism; Propanoate metabolism; Butanoate metabolism; Nicotinate and nicotinamide metabolism
